EMBL GEMs Natranaerobius thermophilus JW NM WN LF: NAD Metabolism
Organism: Natranaerobius thermophilus JW NM WN LF
6 reactions and 4 genes.
The model file names no subsystems; reactions are grouped by the subsystem or pathway that their identifiers have in BiGG, VMH, KEGG or MetaCyc, so a group may be only a fragment of its pathway.

reaction | equation | compartment | EC | gene rule | PMID
NADS2: Nicotinate-mononucleotide adenylyltransferase | ATP + Deamino-NAD+ + L-Glutamine + H2O → AMP + L-Glutamate + H+ + NAD+ + Diphosphate | cytosol | 6.3.5.1 | WP_012448240.1 | -
NMNHYD: Nicotinamide ribonucleotide phosphohydrolase | H2O + NMN → Phosphate + N Ribosylnicotinamide C11H15N2O5 | cytosol | 3.1.3.5 | WP_012448041.1 or WP_012448810.1 | -
PNP: Purine nucleoside phosphorylase | Phosphate + N Ribosylnicotinamide C11H15N2O5 ⇌ H+ + Nicotinamide + Alpha-D-Ribose 1-phosphate | cytosol | 2.4.2.1 | WP_012448108.1 | -
NP1: Nucleotide phosphatase | H+ + Nicotinate + Alpha-D-Ribose 1-phosphate → Phosphate + Nicotinate D-ribonucleoside | cytosol | 2.4.2.1 | WP_012448108.1 | -
NICRNS: Nicotinate D-ribonucleotide synthase (ATP) | ATP + Nicotinate D-ribonucleoside → ADP + H+ + Nicotinate D-ribonucleotide | cytosol | 2.7.1.173 | WP_012448810.1 | -
NT5C: 5'-nucleotidase | H2O + Nicotinate D-ribonucleotide → Phosphate + Nicotinate D-ribonucleoside | cytosol | 3.1.3.5 | WP_012448041.1 | -